glycine degradation I

Organism: Solanum tuberosum
Source: PotatoCyc_SGN Gramene table (computationally predicted pathway/genome database)
The source copy stores no step order; order and directions below are inferred from shared metabolites.

Identifier: GLYCCAT-PWY

Reaction steps:
1. glycine + a [glycine-cleavage complex H protein] N6-[(R)-lipoyl]-L-lysine + H+ <=> a [glycine-cleavage complex H protein] N6-aminomethyldihydrolipoyl-L-lysine + CO2 (EC 1.4.4.2; GCVP-RXN)
   enzyme: glycine decarboxylase, encoded by SGNU276501
2. a [glycine-cleavage complex H protein] N6-aminomethyldihydrolipoyl-L-lysine + a tetrahydrofolate <=> a [glycine-cleavage complex H protein] N6-dihydrolipoyl-L-lysine + a 5,10-methylenetetrahydrofolate + ammonium (EC 2.1.2.10; GCVT-RXN)
   enzyme: AMINOMETHYLTRANSFERASE, encoded by SGNU277997, SGNU270976, SGNU276618

Genes (4): SGNU276501, SGNU277997, SGNU270976, SGNU276618
